Protein homeostasis > protein quality control > ribosome-associated chaperone activities > NAC chaperone heterodimer
Saccharum spontaneum, MapMan bin assignment (PLAZA 5.0)

Identifier: 19.1.2.1
Parent bin: Protein homeostasis > protein quality control > ribosome-associated chaperone activities
Child terms with annotated genes: Protein homeostasis > protein quality control > ribosome-associated chaperone activities > NAC chaperone heterodimer > subunit alpha (12); Protein homeostasis > protein quality control > ribosome-associated chaperone activities > NAC chaperone heterodimer > subunit beta (12)

Protein homeostasis > protein quality control > ribosome-associated chaperone activities > NAC chaperone heterodimer > subunit alpha (12):
- Sspon.06G0020090-2C
- Sspon.06G0020090-1B
- Sspon.01G0009760-4D
- Sspon.01G0001220-1P
- Sspon.06G0020090-3D
- Sspon.01G0009760-3C
- Sspon.01G0001220-2C
- Sspon.01G0001220-3D
- Sspon.01G0009760-2B
- Sspon.05G0032840-1C
- Sspon.01G0009760-1A
- Sspon.01G0001220-1A

Protein homeostasis > protein quality control > ribosome-associated chaperone activities > NAC chaperone heterodimer > subunit beta (12):
Sspon.01G0019710-2B Sspon.01G0000510-3C Sspon.01G0000510-1P Sspon.01G0019710-1A Sspon.01G0032880-2P Sspon.01G0019710-3C Sspon.01G0000510-2B Sspon.01G0032880-2D Sspon.01G0032880-3P Sspon.01G0032880-1A Sspon.01G0032880-1P Sspon.01G0000510-1A
